Organism: Formicincola oecophyllae. Proteins placed by automatic annotation (unreviewed entries).

Sub-pathway: L-leucine from 3-methyl-2-oxobutanoate
Step 4 of 4: branched-chain-amino-acid transaminase (EC 2.6.1.42). Genes: E3E12_05070 (A0A4Y6U8Y8)
  L-leucine + 2-oxoglutarate = 4-methyl-2-oxopentanoate + L-glutamate [RHEA:18321]
  L-valine + 2-oxoglutarate = 3-methyl-2-oxobutanoate + L-glutamate [RHEA:24813]
  L-isoleucine + 2-oxoglutarate = (S)-3-methyl-2-oxopentanoate + L-glutamate [RHEA:24801]

Pathway: L-leucine biosynthesis (amino-acid biosynthesis) in Formicincola oecophyllae.
